IMP biosynthesis via salvage pathway in Helicocarpus griseus UAMH5409

Class: Purine metabolism. Proteins placed by automatic annotation (unreviewed entries).

Other members. Genes: AJ79_03856 (A0A2B7XW20)
